Organism: Kribbella italica. Proteins placed by automatic annotation (unreviewed entries).

Member: diacylglycerol O-acyltransferase (EC 2.3.1.20). Genes: HDA39_005244 (A0A7W9JB49), HDA39_007903 (A0A7W9MYT8)
  an acyl-CoA + a 1,2-diacyl-sn-glycerol = a triacyl-sn-glycerol + CoA [RHEA:10868]

Pathway: triacylglycerol biosynthesis (glycerolipid metabolism) in Kribbella italica.
